Protein homeostasis > ubiquitin-proteasome system > N-degron pathways > Pro/N-degron pathway
Glycine max, MapMan bin assignment (PLAZA 5.0)

Identifier: 19.2.1.3
Parent bin: Protein homeostasis > ubiquitin-proteasome system > N-degron pathways
Child terms with annotated genes: Protein homeostasis > ubiquitin-proteasome system > N-degron pathways > Pro/N-degron pathway > GID ubiquitination complex (32)

Protein homeostasis > ubiquitin-proteasome system > N-degron pathways > Pro/N-degron pathway > GID ubiquitination complex (32):
Glyma.03G169100, LOC100527526, LOC100527756, LOC100779498, LOC100779522, LOC100780502, LOC100781300, LOC100782483, LOC100787810, LOC100788371, LOC100790685, LOC100791133, LOC100792593, LOC100794027, LOC100796349, LOC100797084, LOC100799170, LOC100799584, LOC100799640, LOC100801954, LOC100802844, LOC100804969, LOC100805248, LOC100805319, LOC100805356,
LOC100805602, LOC100812138, LOC100813925, LOC100816664, LOC100818922, LOC100820568, UBC4
